Organism: Rattus norvegicus (translated from human by orthology)

Regulation collected from pathway and interaction resources:
Foxp3 regulates transcription of [this gene product] [HTRIdb; PMID 20554955]

Target: Scrg1
Identifier: Q9Z0K6
Protein name: Scrapie-responsive protein 1